Organism: Shewanella halifaxensis HAW-EB4. Proteins placed by automatic annotation (unreviewed entries).

Sub-pathway: xanthine from guanine
Step 1 of 1: guanine deaminase (EC 3.5.4.3). Genes: Shal_3314 (B0TRU9), Shal_0659 (B0TSQ9)
  guanine + H2O + H(+) = xanthine + NH4(+) [RHEA:14665]

Pathway: guanine degradation (purine metabolism) in Shewanella halifaxensis HAW-EB4.
